Acetoin degradation in Nocardia speluncae

Class: Ketone degradation. Proteins placed by automatic annotation (unreviewed entries).

Other members. Genes: HGA13_07230 (A0A846XBS1)
